A KEGG organism pathway
Organism: Agrilus planipennis (emerald ash borer) (Eukaryotes > Animals > Insects > Coleoptera)
Derived from the reference map by orthology, which does not show that the pathway is active here.

Interactions and regulation (reference wiring, genes placed by orthology):
  Key: -> activation, -| inhibition, => induced expression, =| repressed expression, --- binding, -+- dissociation, ..> indirect effect, -/- lost interaction, ... state change.
  108741365 [AMFR] -> the complex of RpL40 group (RpL40, RpS27A, 112905464 [UBB_C], 112905465 [UBB_C]) + Marf group (Marf, Miro, Tom70, 108733165 [FKBP8]) (ubiquitination)
  Smurf -> the complex of RpL40 group + Marf group (ubiquitination)
  108736481 [MARCH5] -> the complex of RpL40 group + Marf group (ubiquitination)
  108745023 [AMBRA1] -> 112905229 [HUWE1]/108735258 [HUWE1]
  112905229 [HUWE1]/108735258 [HUWE1] -> the complex of RpL40 group + Marf group (ubiquitination)
  the complex of 108741553 [TOM40] + Tom70 + 108743536 [TOM20] + Tom7 -> 108737471 [SIAH1] group (108737471 [SIAH1], 108743530 [SIAH1], 108736169 [SIAH1], 108736329 [SIAH1], 108739398 [SIAH1], 108740355 [SIAH1], 108743102 [SIAH1], 108733333 [SIAH1], 108734957 [SIAH1], 108734758 [SIAH1]); 108736632 [ARIH1]; 108743142 [BECN]
  the complex of 108741553 [TOM40] + Tom70 + 108743536 [TOM20] + Tom7 -> park (phosphorylation)
  108736632 [ARIH1] -> the complex of RpL40 group + Marf group (ubiquitination)
  108737471 [SIAH1] group -> the complex of RpL40 group + Marf group (ubiquitination)
  park -> the complex of RpL40 group + Marf group (ubiquitination)
  park -| Marf
  Marf --- 108732906 [OPA1]
  Mul1 -> the complex of RpL40 group + Marf group (ubiquitination)
  Usp30 -| Marf group
  Marf group --- 108742679 [SQSTM1]; 108734015 [NBR1]
  108742679 [SQSTM1] --- 112905633 [GABARAP]/112906792 [MAP1LC]
  108734015 [NBR1] --- 112905633 [GABARAP]/112906792 [MAP1LC]
  108737308 [CSNK2A]/108734304 [CSNK2A]/108741875 [CSNK2B] -| 108737285 [FUNDC1]/108733395 [FUNDC1] (phosphorylation)
  108737285 [FUNDC1]/108733395 [FUNDC1] --- 112905633 [GABARAP]/112906792 [MAP1LC]
  Src64B -| 108737285 [FUNDC1]/108733395 [FUNDC1] (phosphorylation)
  Pgam5 -| 108737285 [FUNDC1]/108733395 [FUNDC1] (dephosphorylation)
  BNIP3 --- 112905633 [GABARAP]/112906792 [MAP1LC]
  PEK -> eIF2alpha (phosphorylation)
  eIF2alpha -> crc
  crc => park
  Ras85D/Ras64B/108744351 [MRAS] -> 108740955 [HIF1A]/112903888 [HIF1A] (indirect effect)
  108740955 [HIF1A]/112903888 [HIF1A] => BNIP3
  bsk -> Jra/112903984 [JUN] (phosphorylation)
  108733165 [FKBP8] --- 112905633 [GABARAP]/112906792 [MAP1LC]
  Mul1 --- 112905633 [GABARAP]/112906792 [MAP1LC]
  112904147 [SAM50]/108738843 [SAM50] --- 112905633 [GABARAP]/112906792 [MAP1LC]
  108732799 [PHB2] --- 112905633 [GABARAP]/112906792 [MAP1LC]
  108737563 [MTX]/108739433 [MTX] --- 112905633 [GABARAP]/112906792 [MAP1LC]
  Rabex-5 -> Rab5
  the complex of Mon1 + 108737510 [CCZ1] -> Rab7
  Fis1 -> Tbc1d15-17
  Tbc1d15-17 -> Rab7

Genes:
  108745023: uncharacterized protein LOC108745023 [K17985]
  Tom7 (108744674): mitochondrial import receptor subunit TOM7 homolog [K17771]
  108741553: mitochondrial import receptor subunit TOM40 homolog 1 [K11518]
  108743536: mitochondrial import receptor subunit TOM20 homolog [K17770]
  Tom70 (108741432): mitochondrial import receptor subunit TOM70 [K17768]
  park (108742600): E3 ubiquitin-protein ligase parkin [K04556; EC 2.3.2.31]
  108736481: E3 ubiquitin-protein ligase MARCH5 isoform X1 [K10660; EC 2.3.2.27]
  Smurf (108744129): E3 ubiquitin-protein ligase SMURF2 [K04678; EC 2.3.2.26]
  108741365: E3 ubiquitin-protein ligase AMFR isoform X1 [K10636; EC 2.3.2.36]
  Mul1 (108739973): mitochondrial E3 ubiquitin protein ligase 1 [K15688; EC 2.3.2.27]
  112905229: E3 ubiquitin-protein ligase HUWE1-like [K10592; EC 2.3.2.26]
  108735258: LOW QUALITY PROTEIN: E3 ubiquitin-protein ligase HUWE1 [K10592; EC 2.3.2.26]
  108737471: E3 ubiquitin-protein ligase SIAH1-like isoform X1 [K04506; EC 2.3.2.27]
  108743530: E3 ubiquitin-protein ligase SIAH1B-like [K04506; EC 2.3.2.27]
  108736169: uncharacterized protein LOC108736169 [K04506; EC 2.3.2.27]
  108736329: uncharacterized protein LOC108736329 isoform X1 [K04506; EC 2.3.2.27]
  108739398: uncharacterized protein LOC108739398 isoform X1 [K04506; EC 2.3.2.27]
  108740355: uncharacterized protein LOC108740355 isoform X1 [K04506; EC 2.3.2.27]
  108743102: E3 ubiquitin-protein ligase SIAH1-like isoform X2 [K04506; EC 2.3.2.27]
  108733333: uncharacterized protein LOC108733333 [K04506; EC 2.3.2.27]
  108734957: uncharacterized protein LOC108734957 [K04506; EC 2.3.2.27]
  108734758: E3 ubiquitin-protein ligase SINAT5-like [K04506; EC 2.3.2.27]
  108736632: potential E3 ubiquitin-protein ligase ariadne-1 [K11968; EC 2.3.2.31]
  Marf (108743397): transmembrane GTPase Marf isoform X1 [K06030; EC 3.6.5.-]
  Miro (108732669): mitochondrial Rho GTPase isoform X1 [K07870; EC 3.6.5.-]
  RpL40 (108745143): ubiquitin-60S ribosomal protein L40 [K02927]
  RpS27A (108742660): ubiquitin-40S ribosomal protein S27a [K02977]
  112905464: polyubiquitin-C [K08770]
  112905465: polyubiquitin-B isoform X1 [K08770]
  108742679: sequestosome-1 [K14381]
  108734015: uncharacterized protein LOC108734015 [K17987]
  112905633: gamma-aminobutyric acid receptor-associated protein [K08341]
  112906792: microtubule-associated proteins 1A/1B light chain 3C-like [K10435]
  108743142: beclin-1-like protein [K08334]
  Usp30 (108737482): ubiquitin carboxyl-terminal hydrolase 30 homolog [K11851; EC 3.4.19.12]
  Pgam5 (108732305): serine/threonine-protein phosphatase PGAM5, mitochondrial isoform X1 [K15637; EC 3.1.3.16]
  108737308: casein kinase II subunit alpha [K03097; EC 2.7.11.1]
  108734304: casein kinase II subunit alpha isoform X1 [K03097; EC 2.7.11.1]
  108741875: casein kinase II subunit beta [K03115]
  Src64B (108732445): tyrosine-protein kinase Src64B [K05704; EC 2.7.10.2]
  108737285: FUN14 domain-containing protein 1 isoform X1 [K17986]
  108733395: uncharacterized protein LOC108733395 [K17986]
  BNIP3 (108739302): BCL2/adenovirus E1B 19 kDa protein-interacting protein 3 [K15464]
  108733165: peptidyl-prolyl cis-trans isomerase FKBP8 isoform X1 [K09574; EC 5.2.1.8]
  112904147: sorting and assembly machinery component 50 homolog B-like [K07277]
  108738843: sorting and assembly machinery component 50 homolog B [K07277]
  108732799: prohibitin-2 isoform X1 [K17081]
  108737563: metaxin-1-like [K17776]
  108739433: metaxin-2 isoform X1 [K17776]
  PEK (108742677): eukaryotic translation initiation factor 2-alpha kinase [K08860; EC 2.7.11.1]
  eIF2alpha (108742784): eukaryotic translation initiation factor 2 subunit 1 [K03237]
  crc (108743374): activating transcription factor of chaperone isoform X1 [K04374]
  bsk (108733634): stress-activated protein kinase JNK isoform X1 [K04440; EC 2.7.11.24]
  112903984: transcription factor AP-1-like [K04448]
  Jra (108736102): transcription factor AP-1 [K04448]
  Ras85D (108737639): ras-like protein 1 [K07827]
  108744351: ras-related protein M-Ras [K07831]
  Ras64B (108738282): ras-like protein 2 [K07830]
  108740955: protein similar [K08268]
  112903888: hypoxia-inducible factor 1-alpha-like [K08268]
  108739565: forkhead box protein O4-like [K09408]
  108732264: forkhead box protein O isoform X1 [K09408]
  Rabex-5 (108733141): rab5 GDP/GTP exchange factor [K20131]
  Rab5 (108742540): ras-related protein Rab-5B [K07888]
  Mon1 (108739358): vacuolar fusion protein MON1 homolog A [K20195]
  108737510: vacuolar fusion protein CCZ1 homolog [K27045]
  Rab7 (108744938): ras-related protein Rab-7a [K07897; EC 3.6.5.2]
  Tbc1d15-17 (108738011): TBC1 domain family member 15 isoform X1 [K20168]
  Fis1 (108744402): mitochondrial fission 1 protein [K17969]
  Atg9 (108739816): autophagy-related protein 9A isoform X1 [K17907]
  108732906: dynamin-like 120 kDa protein, mitochondrial [K17079; EC 3.6.5.5]
  TER94 (108736423): transitional endoplasmic reticulum ATPase TER94 [K13525]

Name of this pathway: Mitophagy - animal - Agrilus planipennis (emerald ash borer)
KEGG pathway apln04137
Class: Cellular Processes > Transport and catabolism
